A KEGG organism pathway
Organism: Schlesneria sp. DSM 10557 (Prokaryotes > Bacteria > Planctomycetota > Schlesneria)
The steps and any description are KEGG's general ones. This genome's genes are matched to them by orthology.
Only part of this genome's gene assignments is listed here.

Reactions:
- D-Glucose 1-phosphate => dTDP-glucose. dTTP + D-Glucose 1-phosphate <=> Diphosphate + dTDP-glucose (R02328, EC 2.7.7.24). Catalysed by glucose-1-phosphate thymidylyltransferase: rfbA (QJS52_01940).
- dTDP-glucose => dTDP-4-oxo-6-deoxy-D-glucose. dTDP-glucose <=> dTDP-4-oxo-6-deoxy-D-glucose + H2O (R06513, EC 4.2.1.46). Catalysed by dTDP-glucose 4,6-dehydratase: rfbB (QJS52_01935).

Name of this pathway: Acarbose and validamycin biosynthesis - Schlesneria sp. DSM 10557
KEGG pathway schl00525
Class: Metabolism > Biosynthesis of other secondary metabolites
